A KEGG organism pathway
Organism: Microvirga ossetica (Prokaryotes > Bacteria > Alphaproteobacteria > Microvirga)
Derived from the reference map by orthology, which does not show that the pathway is active here.

[Reactions]
- di-trans,poly-cis-Undecaprenyl diphosphate => di-trans,poly-cis-Undecaprenyl phosphate. di-trans,poly-cis-Undecaprenyl diphosphate + H2O <=> di-trans,poly-cis-Undecaprenyl phosphate + Orthophosphate (R05627, EC 3.6.1.27). Catalysed by undecaprenyl-diphosphatase: BB934_17140; undecaprenyl-diphosphatase: BB934_11700.

[Compounds on the reference map, across all species]
UDP-N-acetyl-alpha-D-glucosamine; Choline; D-Alanine; CDP-choline; Phosphatidylglycerol; CDP-glycerol; Choline phosphate; 1,2-Diacyl-sn-glycerol; CDP-ribitol; di-trans,poly-cis-Undecaprenyl diphosphate; UDP-2-acetamido-4-dehydro-2,6-dideoxyglucose; di-trans,poly-cis-Undecaprenyl phosphate; N-Acetyl-beta-D-mannosaminyl-(1->4)-N-acetyl-alpha-D-glucosaminyl-diphospho-ditrans,octacis-undecaprenol; UDP-D-glucose; UDP-D-galactose; UDP-N-acetyl-D-glucosamine; UDP-N-acetyl-D-galactosamine; UDP-N-acetyl-D-mannosamine; beta-GlcNAc-P-undecaprenol; N-Acetyl-alpha-D-glucosaminyl-diphospho-ditrans,octacis-undecaprenol; 4-O-[(2R)-1-Glycerophospho]-N-acetyl-beta-D-mannosaminyl-(1->4)-N-acetyl-alpha-D-glucosaminyl-diphospho-ditrans,octacis-undecaprenol; PolyGroP-WTA; alpha-Glycosylated WTA; Und-PP-GlcNAc-ManNAc-GroP-RboP; PolyRboP-WTA; beta-Glycosylated WTA; (Ala)1 (Glc)1 (GlcNAc)1 (Gro)1 (ManNAc)1 (Rib-ol)2 (*)1 (P)3 (PP-Und)1; (GlcNAc)1 (Gro)2 (ManNAc)1 (P)2 (PP-Und)1; (GlcNAc)1 (Gro)2 (ManNAc)1 (Rib-ol)1 (*)1 (P)3 (PP-Und)1; alpha-O-GlcNAcylated WTA; (Ala)1 (GlcNAc)2 (Gro)2 (ManNAc)1 (Rib-ol)1 (*)1 (P)3 (PP-Und)1; beta-O-GlcNAcylated WTA; (Ala)1 (GlcNAc)2 (Gro)2 (ManNAc)1 (Rib-ol)1 (*)1 (P)3 (PP-Und)1; (GlcNAc)2 (Gro)2 (ManNAc)1 (Rib-ol)1 (*)1 (P)3 (PP-Und)1; (Ala)1 (GlcNAc)2 (Gro)2 (ManNAc)1 (Rib-ol)1 (*)1 (P)3 (PP-Und)1; (Ala)1 (Glc)1 (GlcNAc)1 (Gro)2 (ManNAc)1 (*)1 (P)2 (PP-Und)1; beta-Glc-DAG; Glc2-DAG; GroP-Glc2DAG; Polyglycerolphosphate lipoteichoic acid; (DAG)1 (Glc)2 (GlcNAc)1 (Gro)2 (*)1 (P)2; (Ala)1 (DAG)1 (Glc)2 (GlcNAc)1 (Gro)2 (*)1 (P)2; alpha-Glc-DAG; GalGlc-DAG; GroP-Gal-Glc-DAG; Polyglycerolphosphate lipoteichoic acid; Und-P-Gal; (DAG)1 (Gal)2 (Glc)1 (Gro)2 (*)1 (P)2; (Ala)1 (DAG)1 (Gal)2 (Glc)1 (Gro)2 (*)1 (P)2; UDP-AATGal; (FucNAc4N)1 (PP-Und)1; (FucNAc4N)1 (Glc)1 (PP-Und)1; (FucNAc4N)1 (Glc)1 (Rib-ol)1 (P)1 (PP-Und)1; (FucNAc4N)1 (GalNAc)1 (Glc)1 (Rib-ol)1 (P)1 (PP-Und)1; (FucNAc4N)1 (GalNAc)2 (Glc)1 (Rib-ol)1 (P)1 (PP-Und)1; (Cho)1 (FucNAc4N)1 (GalNAc)2 (Glc)1 (Rib-ol)1 (P)2 (PP-Und)1; (Cho)2 (FucNAc4N)1 (GalNAc)2 (Glc)1 (Rib-ol)1 (P)3 (PP-Und)1; (Cho)4 (FucNAc4N)2 (GalNAc)4 (Glc)2 (Rib-ol)2 (*)1 (P)6 (PP-Und)1; (Cho)4 (DAG)1 (FucNAc4N)2 (GalNAc)4 (Glc)3 (Rib-ol)2 (*)1 (P)6

The pathway described above: Teichoic acid biosynthesis - Microvirga ossetica
KEGG pathway moc00552
Class: Metabolism > Glycan biosynthesis and metabolism

Teichoic acids (TAs) are a class of cell surface glycopolymers found in the cell wall of Gram-positive bacteria. They are anionic polymers consisting of glycerol phosphate (GroP) or ribitol phosphate (RboP) repeat units linked by phosphodiester bonds. There are two types of teichoic acids: wall teichoic acid (WTA), which is attached to peptidoglycan by a disaccharide linkage unit, and lipoteichoic acid (LTA), which is attached to the plasma membrane by the Glc-DAG anchor. The repat units of both WTA and LTA may further be modified by glycosyl residues and/or D-alanine esters, generating structural variations.

[Related pathways]
- Glycerolipid metabolism; Terpenoid backbone biosynthesis
